N(7)-methylguanine-tRNA biosynthesis in Acidocella aromatica

Class: tRNA modification. Proteins placed by automatic annotation (unreviewed entries).

Member: tRNA (guanine(46)-N(7))-methyltransferase (EC 2.1.1.33). Genes: trmB (HNP71_000719, A0A840VLL9)
  guanosine(46) in tRNA + S-adenosyl-L-methionine = N(7)-methylguanosine(46) in tRNA + S-adenosyl-L-homocysteine [RHEA:42708]
